Organism: Polaribacter porphyrae. Proteins placed by automatic annotation (unreviewed entries).

Other members. Genes: BTO18_02275 (A0A2S7WKG6)

Pathway: L-phenylalanine degradation (amino-acid degradation) in Polaribacter porphyrae.
